LOC103862527 targets (part 1 of 2)
Brassica rapa, PlantRegMap

Genes with the motif in their promoter (2017):
LOC103852053, LOC103860629, LOC103846309, LOC103870491, LOC103866593, LOC103833745, LOC103862730, LOC103853231, LOC103835746, LOC103856545, LOC103837214, LOC103850900, LOC103860771, LOC103835917, LOC103827526, LOC103873088, LOC103873859, LOC103852500, LOC103837525, LOC103856869, LOC103865991, LOC103833388, LOC103852375, LOC103832945, LOC103838060,
LOC103846610, LOC103869623, LOC103857618, LOC103846498, LOC103866309, LOC103863424, LOC103874611, LOC103846995, LOC103827735, LOC103868931, LOC103830351, LOC103853829, LOC103873764, LOC103831639, LOC103857221, LOC103829853, LOC103848180, LOC103855275, LOC103844320, LOC103839501, LOC103855542, LOC103843177, LOC103864199, LOC103861891, LOC103855684,
LOC103828137, LOC103869454, LOC103874327, LOC103832867, LOC103847555, LOC103831576, LOC103851196, LOC103851524, LOC103837415, LOC103857182, LOC103842865, LOC103854114, LOC103845779, LOC103841927, LOC103871858, LOC103863852, LOC103872665, LOC103835201, LOC103843705, LOC103874048, LOC103854771, LOC103874576, LOC103848535, TRNAS-UGA, LOC103828391,
LOC103872679, LOC103873639, LOC103861512, LOC103842724, LOC103836337, LOC103836547, LOC103855765, LOC103863545, LOC103866446, LOC103872767, LOC103846270, LOC103865786, LOC103857670, LOC103845095, LOC103836512, LOC103834156, LOC103844699, LOC103867818, LOC103857938, LOC103830919, LOC103871246, LOC103860657, LOC103836005, LOC103836455, LOC103854898,
LOC103852342, LOC103869821, LOC103845143, LOC103838263, LOC103866680, LOC103868926, LOC103858114, LOC103842807, LOC103867930, LOC103860155, LOC103857820, LOC103874938, LOC103857745, LOC103860481, LOC103867185, LOC103860557, LOC103841059, LOC103837509, LOC103871371, LOC103840391, LOC103840670, LOC103837088, LOC103847272, LOC103841163, LOC103867184,
LOC103867903, LOC103859941, LOC103873538, LOC103861989, LOC103870806, LOC103864265, LOC103853134, LOC103850040, LOC103836638, LOC103858814, LOC103851981, LOC103855090, LOC103859830, LOC103854781, LOC103840702, LOC103829366, LOC103874566, LOC103846604, LOC103874027, LOC103846690, LOC103869531, LOC103846892, LOC103870353, LOC103838684, LOC103838203,
LOC103868908, LOC103855997, LOC103856952, LOC103835398, LOC103851894, LOC103839436, LOC103841808, LOC103837890, LOC103859887, LOC103855258, LOC103833543, LOC103830303, LOC103859752, TRNASTOP-CUA, LOC103828383, LOC103839511, LOC103872038, LOC103868199, LOC103874928, LOC103853685, LOC103874692, LOC103829668, LOC103849056, LOC103860633, LOC103832727,
LOC103872794, LOC103872306, LOC103875117, LOC103873576, LOC103828105, LOC103849467, LOC103850981, LOC103869852, LOC103856462, LOC103836944, LOC103863714, LOC103870427, LOC103856579, LOC103853367, LOC103858887, LOC103830654, LOC103851228, LOC103866672, LOC103847488, LOC103839188, LOC103875454, LOC103851765, LOC103839067, LOC103869991, LOC103854407,
LOC103829524, LOC103848615, LOC103865677, LOC103868372, LOC103829796, LOC103844015, LOC103875164, TRNAL-AAG, LOC103848861, LOC103832368, LOC103853218, LOC103872336, LOC103868617, LOC103841742, LOC103833166, LOC103839161, LOC103863507, LOC103830635, LOC103840971, LOC103842904, LOC103857651, LOC103859609, LOC103870662, LOC103850359, LOC103847713,
LOC103870294, LOC103832839, LOC103873906, LOC103869740, LOC103847483, LOC103829587, LOC103872462, LOC103870978, LOC103860426, LOC103864596, LOC103838382, LOC103828051, LOC103839141, LOC103843209, LOC103839652, LOC103836796, LOC103847583, LOC103828023, LOC103873564, LOC103846999, LOC103842716, LOC103870088, LOC103844642, LOC103837904, LOC103863267,
LOC103830755, LOC103837369, LOC103866855, LOC103830273, LOC103857662, LOC103841157, LOC103834601, LOC103845247, LOC103846738, LOC103861763, LOC103869929, LOC103847236, LOC103846305, LOC103842339, LOC103828655, LOC103866382, LOC103845630, LOC103846334, LOC103850610, LOC103249160, LOC103853737, LOC103836977, LOC103836686, LOC103831735, LOC103859205,
LOC103858331, LOC103849231, LOC103838116, LOC103837216, LOC103856565, LOC103836274, LOC103829394, LOC103859969, LOC103865949, LOC103837613, LOC103851414, LOC103829425, LOC103841308, LOC103858900, LOC103855447, LOC103855296, LOC103850700, LOC103862769, LOC103865723, LOC103835505, LOC103865978, LOC103842328, LOC103865527, LOC103842541, TRNAS-CGA,
LOC103851114, LOC103847575, LOC103843051, LOC103855991, LOC103832087, LOC103863996, LOC103840828, LOC103846976, LOC103841232, LOC103868793, LOC103853527, LOC103827700, LOC103866519, LOC103872117, LOC103840055, LOC103834208, LOC103851269, LOC103870637, LOC103836786, LOC103831682, LOC103858289, LOC103860691, LOC103848569, LOC103838854, LOC103841785,
LOC103859542, LOC103837229, LOC103864440, LOC103864337, LOC103874531, LOC103860014, LOC103869907, LOC103843666, LOC103844270, LOC103847662, LOC103836377, LOC103852523, LOC103857597, LOC103857243, LOC103832713, LOC103871921, LOC103850821, LOC103873540, LOC103856291, LOC103831542, LOC103834111, LOC103862295, LOC103836740, LOC103842759, LOC103873171,
LOC103841557, LOC103828156, LOC103834709, LOC103860822, LOC103852725, LOC103869408, LOC103839768, LOC103841764, LOC103857896, LOC103861799, LOC103837029, LOC103870493, LOC103833896, LOC103831945, LOC103841699, LOC103867086, LOC103855785, LOC103855789, LOC103827900, LOC103861426, LOC103855929, LOC103833257, LOC103855135, LOC103854144, LOC103846898,
LOC103837670, LOC103831544, LOC103843172, LOC103849206, LOC103852176, LOC103835177, LOC103839510, LOC103834814, LOC103858947, LOC103874134, LOC103864796, LOC103827527, LOC103831978, LOC103868065, LOC103857269, LOC103832579, LOC103842818, LOC103859100, LOC103842255, LOC103837638, TRNAN-GUU, LOC103868618, TRNAC-GCA, LOC103870976, LOC103844551,
LOC103853137, LOC103839241, LOC103871531, LOC103854605, LOC103839718, LOC103847258, LOC103854968, LOC103847250, LOC103863044, LOC103871217, LOC103829149, LOC103848245, TRNAH-GUG, LOC103832773, LOC103870619, LOC103869696, LOC103857402, LOC103856361, LOC103871001, LOC103873761, LOC103864394, LOC103854703, LOC103851721, LOC103842575, LOC103836196,
LOC103874487, LOC103859268, LOC103868950, LOC103837605, LOC103848511, LOC103832189, LOC103860383, LOC103870602, LOC103855793, LOC103872390, LOC103859215, LOC103855011, LOC103865490, LOC103829609, LOC103863944, LOC103836897, LOC103851431, LOC103845766, LOC103836745, LOC103850545, LOC103848523, LOC103868816, LOC103840855, LOC103848098, LOC103873170,
LOC103868760, LOC103867450, LOC103846484, LOC103836630, LOC103858120, TRNAG-GCC, LOC103855860, LOC103839532, LOC103835303, LOC103847690, LOC103859132, LOC103842855, LOC103874302, LOC103860716, LOC103874111, LOC103868500, LOC103843721, LOC103847166, LOC103857201, LOC103850513, LOC103837776, LOC103828890, LOC103861980, LOC103874059, LOC103874041,
LOC103861382, LOC103868951, LOC103836904, LOC103846206, LOC103867155, LOC103854029, LOC103835740, LOC103834207, LOC103855911, LOC103839660, LOC103872303, LOC103831950, LOC103843891, LOC103866964, LOC103847778, LOC103843515, LOC103829569, LOC103832063, LOC103859800, LOC103874445, LOC103830974, LOC103864220, LOC103863020, LOC103830735, LOC103864421,
LOC103849421, LOC103874120, TRNAA-CGC, LOC103872305, LOC103847086, LOC103829245, LOC103859809, LOC103846520, LOC103859287, LOC103873938, LOC103841628, LOC103868982, LOC103829153, LOC103857128, LOC103845930, LOC103846476, LOC103835863, LOC103862645, LOC103871013, LOC103843729, LOC103828635, LOC103865774, LOC103846844, LOC103874422, LOC103857242,
LOC103849824, LOC103829952, LOC103836907, LOC103873310, LOC103872338, LOC103870261, LOC103874804, LOC103870802, LOC103843593, LOC103834180, LOC103871998, LOC103830844, LOC103835203, LOC103841233, LOC103859827, LOC103862325, LOC103830762, LOC103841740, LOC103867715, LOC103854078, LOC103855977, LOC103830564, LOC103835054, LOC103874045, LOC103863124,
LOC103843958, LOC103867581, LOC103844595, LOC103858145, LOC103856312, LOC103839189, LOC103843818, LOC103840163, LOC103868856, LOC103874895, LOC103834753, LOC103871856, LOC103866104, LOC103831150, LOC103873700, LOC103830141, LOC103835739, LOC103855651, LOC103837277, LOC103858241, LOC103849481, LOC103830447, LOC103830261, LOC103833065, LOC103835018,
LOC103865828, LOC103865796, LOC103831575, LOC103848195, LOC103847190, LOC103849699, LOC103839709, LOC103866175, LOC103865182, LOC103834196, LOC103869950, LOC103847750, LOC103865085, LOC103853904, LOC103844056, LOC103870661, LOC103864778, LOC103870942, LOC103836440, LOC103864106, LOC103844323, LOC103840035, LOC103843869, LOC103845100, LOC103872617,
LOC103837110, LOC103837594, LOC103847073, LOC103832103, LOC103872843, LOC103854435, LOC103845250, LOC103856902, LOC103859754, LOC103875408, TRNAP-UGG, LOC103858830, LOC103828733, LOC103842499, LOC103842730, LOC103847593, LOC103848162, LOC103848589, LOC103829876, LOC103857524, LOC103854575, LOC103862140, LOC103860425, LOC103828914, LOC103847487,
LOC103870104, LOC103872974, LOC103862110, LOC103848287, LOC103833420, LOC103850429, LOC103854941, LOC103848983, LOC103870843, LOC103863320, LOC103842559, LOC103840453, LOC103842587, LOC103836780, LOC103867877, LOC103830233, LOC103851069, LOC103864263, LOC103843054, LOC103847749, LOC103842497, LOC103867200, LOC103859142, LOC103864672, LOC103831658,
LOC103867681, LOC103873201, LOC103832340, LOC103872090, LOC103837482, LOC103861994, LOC103861214, LOC103848993, LOC103835990, LOC103863853, LOC103862372, LOC103868220, LOC103859578, LOC103852569, LOC103847020, LOC103868691, LOC103845470, LOC103866694, LOC103828692, LOC103830144, LOC103846948, LOC103874303, LOC103842358, LOC103837921, LOC103830077,
LOC103850631, LOC103861223, LOC103863158, LOC103847980, LOC103829556, LOC103862496, LOC103875030, LOC103861578, LOC103830284, LOC103835029, LOC103849203, LOC103842175, LOC103853469, LOC103845981, LOC103855297, LOC103865652, LOC103862001, LOC103845248, LOC103869914, LOC103841037, LOC103829152, LOC103851538, LOC103850676, LOC103846390, LOC103855936,
LOC103862030, LOC103843355, LOC103863808, LOC103850361, LOC103837176, LOC103842514, LOC103868060, LOC103868378, LOC103861136, LOC103864661, LOC103870525, LOC103856456, LOC103874510, LOC103843670, LOC103865170, LOC103852250, LOC103839174, LOC103847839, LOC103875230, LOC103858583, LOC103857686, LOC103829200, LOC103847586, LOC103830124, LOC103851988,
LOC103831793, LOC103830879, LOC103857921, LOC103862722, LOC103834128, LOC103845706, LOC103865160, LOC103840164, LOC103832530, LOC103843266, LOC103841744, LOC103838069, LOC103860480, LOC103857534, LOC103858915, LOC103859050, TRNAL-CAG, LOC103842298, LOC103869815, LOC103847452, LOC103833088, LOC103870929, LOC103869084, LOC103860041, LOC103847761,
LOC103854982, LOC103851274, LOC103850233, LOC103868420, LOC103869630, LOC103863426, LOC103855498, LOC103860142, LOC103837813, LOC103850533, LOC103866935, LOC103844363, LOC103872171, LOC103835830, LOC103844669, LOC103853203, LOC103838812, LOC103828930, LOC103852377, LOC103850180, LOC103875346, LOC103840392, LOC103835106, LOC103849000, LOC103850454,
LOC103864885, LOC103872035, LOC103867900, LOC103856305, LOC103841986, LOC103841652, LOC103835208, LOC103857363, LOC103871190, LOC103836779, LOC103842177, LOC103846430, LOC103852189, LOC103872368, LOC103867957, LOC103846891, LOC103856920, LOC103843815, LOC103839513, LOC103833076, LOC103870608, LOC103873810, LOC103837564, LOC103834982, LOC103866834,
LOC103836697, LOC103865589, LOC103859288, LOC103865115, LOC103835868, LOC103842518, LOC103872808, LOC103852586, LOC103871237, LOC103835022, LOC103875404, LOC103875220, LOC103855435, LOC103855894, LOC103847119, LOC103852743, LOC103857702, LOC103849099, LOC103861470, LOC103871552, LOC103853603, LOC103838138, LOC103865072, LOC103868098, LOC103837550,
LOC103832503, LOC103844019, LOC103852918, LOC103861868, LOC103870819, LOC103873111, LOC103848731, LOC103839367, LOC103835895, LOC103834206, LOC103859319, LOC103837036, LOC103873642, LOC103873595, LOC103834333, LOC103874316, LOC103840527, LOC103841529, LOC103866806, LOC103837134, LOC103845916, LOC103842696, LOC103859062, LOC103848722, LOC103832871,
LOC103854943, LOC103828365, LOC103861688, LOC103856378, LOC103874646, LOC103872183, LOC103862790, TRNAG-UCC, LOC103845826, LOC103866990, LOC103856985, LOC103861824, LOC103856717, LOC103843828, LOC103849197, LOC103847541, LOC103872227, LOC103840084, LOC103854469, LOC103828263, LOC103840525, LOC103831743, LOC103863562, LOC103837852, LOC103833578,
LOC103833699, LOC103848052, LOC103871789, LOC103870152, LOC103842108, LOC103860126, LOC103861755, LOC103863393, LOC103833554, LOC103859388, LOC103861747, LOC103838005, LOC103858294, LOC103858419, LOC103860158, LOC103829396, LOC103841160, LOC103850585, LOC103838370, LOC103846170, LOC103850612, LOC103872606, LOC103863423, LOC103836259, LOC103874909,
LOC103838164, LOC103857179, LOC103842315, LOC103856512, TRNAA-UGC, LOC103829455, LOC103857196, LOC103875353, LOC103839671, LOC103830365, LOC103832720, LOC103862248, LOC103839619, LOC103850773, LOC103835077, LOC103844067, LOC103860081, LOC103844605, LOC103830805, LOC103831215, LOC103869882, LOC103841209, LOC103834407, LOC103874624, LOC103868228,
LOC103869013, LOC103850015, LOC103870542, LOC103870988, LOC103827676, LOC103856593, LOC103862768, LOC103828241, LOC103873641, LOC103836590, LOC103874777, LOC103859286, LOC103832060, LOC103843902, LOC103874878, LOC103846194, LOC103872895, LOC103871002, LOC103858534, LOC103849753, LOC103845607, LOC103848397, LOC103840263, LOC103862969, LOC103829064,
LOC103836797, LOC103855358, LOC103853276, LOC103861121, LOC103868519, LOC103871554, TRNAT-CGU, LOC103857785, LOC103844196, LOC103830372, LOC103842254, LOC103866783, LOC103854111, LOC103869584, LOC103844478, LOC103840210, LOC103845106, LOC103873395, LOC103838053, LOC103847552, LOC103838238, LOC103874597, LOC103843186, LOC103854155, LOC103854554,
LOC103846076, LOC103837187, LOC103833730, LOC103860141, LOC103827745, LOC103847307, LOC103858415, LOC103847968, LOC103856168, LOC103862015, LOC103873861, LOC103838202, LOC103861421, LOC103842317, LOC103841987, LOC103834426, LOC103865833, LOC103860275, LOC103869129, LOC103846367, LOC103856835, LOC103863590, LOC103834696, LOC103839494, LOC103873979,
LOC103855799, LOC103829527, LOC103839849, LOC103866795, LOC103858249, LOC103827938, LOC103847139, LOC103870063, LOC103841570, LOC103842306, LOC103834135, LOC103847171, LOC103872226, LOC103864336, LOC103857317, LOC103861569, LOC103844549, LOC103875226, LOC103848002, LOC103838908, LOC103871868, LOC103863311, LOC103870457, LOC103873418, LOC103873049
